Organism: Cuspidothrix issatschenkoi CHARLIE-1. Proteins placed by automatic annotation (unreviewed entries).

Sub-pathway: phenylpyruvate from prephenate
Step 1 of 1: prephenate dehydratase (EC 4.2.1.51). Genes: pheA (CUN59_01930, A0A2S6CYZ0)
  prephenate + H(+) = 3-phenylpyruvate + CO2 + H2O [RHEA:21648]

Pathway: L-phenylalanine biosynthesis (amino-acid biosynthesis) in Cuspidothrix issatschenkoi CHARLIE-1.
